Ligand: RTN4R
Organism: Pan troglodytes

Receptors in cell-cell communication lists:
ADGRB1: listed by ConnectomeDB2025; inferred from the human pair; PMID 30477585, 34758294
ADGRB3: listed by ConnectomeDB2025; inferred from the human pair; PMID 34758294